# Biotin metabolism - Virgibacillus necropolis
KEGG pathway vne00780
Organism: Virgibacillus necropolis (Prokaryotes > Bacteria > Bacilli > Virgibacillus)
Genes are placed on KEGG's reference pathway by orthology. The organism may not use every step.
Class: Metabolism > Metabolism of cofactors and vitamins

[Pimeloyl-ACP biosynthesis, BioC-BioH pathway, malonyl-ACP => pimeloyl-ACP (module M00572, partly present)]
1. Malonyl-[acyl-carrier protein] => Malonyl-[acp] methyl ester. Reaction R09543. No gene is listed for this step.
2. Malonyl-[acp] methyl ester => 3-Ketoglutaryl-[acp] methyl ester. Malonyl-[acp] methyl ester + Malonyl-[acyl-carrier protein] <=> 3-Ketoglutaryl-[acp] methyl ester + CO2 + Acyl-carrier protein (R10115, EC 2.3.1.179). Catalysed by 3-oxoacyl-[acyl-carrier-protein] synthase II: fabF (CFK40_16635).
3. 3-Ketoglutaryl-[acp] methyl ester => 3-Hydroxyglutaryl-[acp] methyl ester. 3-Ketoglutaryl-[acp] methyl ester + NADPH + H+ <=> 3-Hydroxyglutaryl-[acp] methyl ester + NADP+ (R10116, EC 1.1.1.100). Catalysed by 3-oxoacyl-[acyl-carrier protein] reductase: CFK40_03820, CFK40_03860, CFK40_05090, CFK40_05290, CFK40_05995, CFK40_06235, CFK40_11955, CFK40_12525, CFK40_14330, CFK40_15230, CFK40_15515.
4. 3-Hydroxyglutaryl-[acp] methyl ester => Enoylglutaryl-[acp] methyl ester. 3-Hydroxyglutaryl-[acp] methyl ester <=> Enoylglutaryl-[acp] methyl ester + H2O (R10117, EC 4.2.1.59). Catalysed by 3-hydroxyacyl-[acyl-carrier-protein] dehydratase: fabZ (CFK40_03255).
5. Enoylglutaryl-[acp] methyl ester => Glutaryl-[acp] methyl ester. Enoylglutaryl-[acp] methyl ester + NADPH + H+ <=> Glutaryl-[acp] methyl ester + NADP+ (R10118, EC 1.3.1.10). Catalysed by enoyl-[acyl-carrier protein] reductase I: CFK40_06530.
6. Glutaryl-[acp] methyl ester => 3-Ketopimeloyl-[acp] methyl ester. Glutaryl-[acp] methyl ester + Malonyl-[acyl-carrier protein] <=> 3-Ketopimeloyl-[acp] methyl ester + CO2 + Acyl-carrier protein (R10119, EC 2.3.1.179). Catalysed by 3-oxoacyl-[acyl-carrier-protein] synthase II: fabF.
7. 3-Ketopimeloyl-[acp] methyl ester => 3-Hydroxypimeloyl-[acp] methyl ester. 3-Ketopimeloyl-[acp] methyl ester + NADPH + H+ <=> 3-Hydroxypimeloyl-[acp] methyl ester + NADP+ (R10120, EC 1.1.1.100). Catalysed by 3-oxoacyl-[acyl-carrier protein] reductase: CFK40_03820, CFK40_03860, CFK40_05090, CFK40_05290, CFK40_05995, CFK40_06235, CFK40_11955, CFK40_12525, CFK40_14330, CFK40_15230, CFK40_15515.
8. 3-Hydroxypimeloyl-[acp] methyl ester => Enoylpimeloyl-[acp] methyl ester. 3-Hydroxypimeloyl-[acp] methyl ester <=> Enoylpimeloyl-[acp] methyl ester + H2O (R10121, EC 4.2.1.59). Catalysed by 3-hydroxyacyl-[acyl-carrier-protein] dehydratase: fabZ.
9. Enoylpimeloyl-[acp] methyl ester => Pimeloyl-[acyl-carrier protein] methyl ester. Enoylpimeloyl-[acp] methyl ester + NADPH + H+ <=> Pimeloyl-[acyl-carrier protein] methyl ester + NADP+ (R10122, EC 1.3.1.10). Catalysed by enoyl-[acyl-carrier protein] reductase I: CFK40_06530.
10. Pimeloyl-[acyl-carrier protein] methyl ester => Pimeloyl-[acyl-carrier protein]. Reaction R09725. No gene is listed for this step.

[Further reactions]
Dethiobiotin => Biotin. Dethiobiotin + Sulfur donor + 2 S-Adenosyl-L-methionine + 2 e- + 2 H+ <=> Biotin + 2 L-Methionine + 2 5'-Deoxyadenosine (R01078, EC 2.8.1.6). Catalysed by biotin synthase: CFK40_20450.
Biotin => Biotinyl-5'-AMP. ATP + Biotin <=> Diphosphate + Biotinyl-5'-AMP (R01074, EC 6.3.4.15). Catalysed by BirA family transcriptional regulator, biotin operon repressor / biotin---[acetyl-CoA-carboxylase] ligase: CFK40_11150.
Biotinyl-5'-AMP => Holo-[carboxylase]. Biotinyl-5'-AMP + Apo-[carboxylase] <=> AMP + Holo-[carboxylase] (R05145, EC 6.3.4.15). Catalysed by BirA family transcriptional regulator, biotin operon repressor / biotin---[acetyl-CoA-carboxylase] ligase: CFK40_11150.
